Organism: Physcomitrium patens
Source: MapMan bin assignment (MapMan store resource 542)

Plastidial protease (3):
pp3c21_2290v3.1, pp3c18_19520v3.1, pp3c19_5280v3.1

Plastidial inner envelope protease (3):
pp3c9_3170v3.1, pp3c19_19130v3.1, pp3c18_14380v3.1

Carboxy-terminal processing peptidase (4):
pp3c12_26230v3.1, pp3c16_16750v3.1, pp3c9_5260v3.1, pp3c5_6160v3.1

Plastidic signal peptidase (3):
pp3c23_14790v3.1, pp3c20_9240v3.1, pp3c23_7740v3.1

Stromal processing peptidase (1):
pp3c16_2100v3.1

MapMan bin: Protein modification > targeting peptide maturation > plastid
Identifier: 18.11.3
Parent bin: Protein modification > targeting peptide maturation
Child terms with annotated genes: Protein modification > targeting peptide maturation > plastid > plastidial protease (EGY) (3); Protein modification > targeting peptide maturation > plastid > plastidial inner envelope protease (AraSP) (3); Protein modification > targeting peptide maturation > plastid > carboxy-terminal processing peptidase (CtpA) (4); Protein modification > targeting peptide maturation > plastid > plastidic signal peptidase (PLSP/TPP) (3); Protein modification > targeting peptide maturation > plastid > stromal processing peptidase (SPP) (1)
